Organism: Nocardiopsis dassonvillei subsp. dassonvillei DSM 43111. Proteins placed by automatic annotation (unreviewed entries).

Member: molybdopterin molybdotransferase (EC 2.10.1.1). Genes: Ndas_4109 (D7AUV5), Ndas_1112 (D7B1G2), Ndas_4086 (D7B7T7)
  adenylyl-molybdopterin + molybdate = Mo-molybdopterin + AMP + H(+) [RHEA:35047]
Member: GTP 3',8-cyclase (EC 4.1.99.22). Genes: moaA (Ndas_1410, D7B3B4)
  GTP + AH2 + S-adenosyl-L-methionine = (8S)-3',8-cyclo-7,8-dihydroguanosine 5'-triphosphate + 5'-deoxyadenosine + L-methionine + A + H(+) [RHEA:49576]
Member: cyclic pyranopterin monophosphate synthase (EC 4.6.1.17). Genes: moaC (Ndas_4085, D7B7T6)
  (8S)-3',8-cyclo-7,8-dihydroguanosine 5'-triphosphate = cyclic pyranopterin phosphate + diphosphate [RHEA:49580]
Other members. Genes: Ndas_4084 (D7B7T5)

Pathway: molybdopterin biosynthesis (cofactor biosynthesis) in Nocardiopsis dassonvillei subsp. dassonvillei DSM 43111.
